DUMP biosynthesis in Sphingomonas glacialis

Class: Pyrimidine metabolism. Proteins placed by automatic annotation (unreviewed entries).

Sub-pathway: dUMP from dCTP (dUTP route)
Step 1 of 2: dCTP deaminase (EC 3.5.4.13). Genes: dcd (EAH76_09860, A0A502FZB9)
  dCTP + H2O + H(+) = dUTP + NH4(+) [RHEA:22680]
Step 2 of 2: dUTP diphosphatase (EC 3.6.1.23). Genes: dut (EAH76_11405, A0A502G092)
  dUTP + H2O = dUMP + diphosphate + H(+) [RHEA:10248]
